Lysine degradation - Ectopseudomonas toyotomiensis
KEGG pathway pty00310
Organism: Ectopseudomonas toyotomiensis (Prokaryotes > Bacteria > other Gammaproteobacteria > Ectopseudomonas)
The steps and any description are KEGG's general ones. This genome's genes are matched to them by orthology.
Class: Metabolism > Amino acid metabolism

## Lysine degradation, bacteria, L-lysine => glutarate => succinate/acetyl-CoA (module M00957, partly present)
1. L-Lysine => 5-Aminopentanamide. Reaction R00449. No gene is listed for this step.
2. 5-Aminopentanamide => 5-Aminopentanoate. Reaction R02273. No gene is listed for this step.
3. 5-Aminopentanoate <=> 5-Oxopentanoate. 5-Aminopentanoate + 2-Oxoglutarate <=> 5-Oxopentanoate + L-Glutamate (R02274, EC 2.6.1.48). Catalysed by 5-aminovalerate/4-aminobutyrate aminotransferase: gabT (JWV26_11820).
4. 5-Oxopentanoate <=> Glutarate. 5-Oxopentanoate + NAD+ + H2O <=> Glutarate + NADH + H+ (R02401, EC 1.2.1.20). Catalysed by succinate-semialdehyde dehydrogenase / glutarate-semialdehyde dehydrogenase: gabD (JWV26_07075), gabD (JWV26_11815), gabD (JWV26_22195).
5. Glutarate + 2-Oxoglutarate => (S)-2-Hydroxyglutarate + Succinate. Reaction R12216. No gene is listed for this step.
6. (S)-2-Hydroxyglutarate => 2-Oxoglutarate. Reaction R12217. No gene is listed for this step.
7. From the product of step 4: Glutarate => Glutaryl-CoA. Glutarate + Succinyl-CoA <=> Glutaryl-CoA + Succinate (R13035, EC 2.8.3.-). Catalysed by glutaryl-CoA transferase: JWV26_09160.
8. Glutaryl-CoA => Crotonoyl-CoA. Glutaryl-CoA + Electron-transferring flavoprotein <=> Crotonoyl-CoA + Reduced electron-transferring flavoprotein + CO2 (R02488, EC 1.3.8.6). Catalysed by glutaryl-CoA dehydrogenase: JWV26_09165.
9. Crotonoyl-CoA => (S)-3-Hydroxybutanoyl-CoA. (S)-3-Hydroxybutanoyl-CoA <=> Crotonoyl-CoA + H2O (R03026, EC 4.2.1.17). Catalysed by 3-hydroxyacyl-CoA dehydrogenase / enoyl-CoA hydratase / 3-hydroxybutyryl-CoA epimerase: JWV26_21055; 3-hydroxyacyl-CoA dehydrogenase / enoyl-CoA hydratase / 3-hydroxybutyryl-CoA epimerase / enoyl-CoA isomerase: fadB (JWV26_18560).
10. (S)-3-Hydroxybutanoyl-CoA <=> Acetoacetyl-CoA. (S)-3-Hydroxybutanoyl-CoA + NAD+ <=> Acetoacetyl-CoA + NADH + H+ (R01975, EC 1.1.1.35). Catalysed by 3-hydroxyacyl-CoA dehydrogenase / enoyl-CoA hydratase / 3-hydroxybutyryl-CoA epimerase: JWV26_21055; 3-hydroxyacyl-CoA dehydrogenase / enoyl-CoA hydratase / 3-hydroxybutyryl-CoA epimerase / enoyl-CoA isomerase: fadB.
11. Acetoacetyl-CoA => Acetyl-CoA. 2 Acetyl-CoA <=> CoA + Acetoacetyl-CoA (R00238, EC 2.3.1.9). Catalysed by acetyl-CoA C-acetyltransferase: JWV26_05335, JWV26_06150, JWV26_14635, JWV26_16430, JWV26_21050, JWV26_23410.

## Further reactions
* [Dihydrolipoyllysine-residue succinyltransferase] S-glutaryldihydrolipoyllysine => Glutaryl-CoA. Glutaryl-CoA + Enzyme N6-(dihydrolipoyl)lysine <=> CoA + [Dihydrolipoyllysine-residue succinyltransferase] S-glutaryldihydrolipoyllysine (R02571, EC 2.3.1.61). Catalysed by 2-oxoglutarate dehydrogenase E2 component (dihydrolipoamide succinyltransferase): odhB (JWV26_23040).
* Enzyme N6-(dihydrolipoyl)lysine => Enzyme N6-(lipoyl)lysine. Enzyme N6-(dihydrolipoyl)lysine + NAD+ <=> Enzyme N6-(lipoyl)lysine + NADH + H+ (R07618, EC 1.8.1.4). Catalysed by dihydrolipoyl dehydrogenase: lpdA (JWV26_16240), lpdA (JWV26_23035).
